# Pyrimidine metabolism - Pieris rapae (cabbage white)
KEGG pathway prap00240
Organism: Pieris rapae (cabbage white) (Eukaryotes > Animals > Insects > Lepidoptera)
Projected from a reference pathway through KEGG orthologs, so not all of it need apply to this organism.
Class: Metabolism > Nucleotide metabolism

Pyrimidine degradation, uracil => beta-alanine, thymine => 3-aminoisobutanoate (module M00046, complete in this genome):
(1) Uracil <=> 5,6-Dihydrouracil. 5,6-Dihydrouracil + NADP+ <=> Uracil + NADPH + H+ (R00978, EC 1.3.1.2). Catalysed by dihydropyrimidine dehydrogenase (NADP+): su(r) (111001391).
(2) 5,6-Dihydrouracil <=> 3-Ureidopropionate. 5,6-Dihydrouracil + H2O <=> 3-Ureidopropionate (R02269, EC 3.5.2.2). Catalysed by dihydropyrimidinase: CRMP (110995540).
(3) 3-Ureidopropionate => beta-Alanine. 3-Ureidopropionate + H2O <=> beta-Alanine + CO2 + Ammonia (R00905, EC 3.5.1.6). Catalysed by beta-ureidopropionase: 111004000, 111003207, 111003206.
(4) New starting compound: Thymine <=> (R)-5,6-Dihydrothymine. (R)-5,6-Dihydrothymine + NADP+ <=> Thymine + NADPH + H+ (R01415, EC 1.3.1.2). Catalysed by dihydropyrimidine dehydrogenase (NADP+): su(r).
(5) (R)-5,6-Dihydrothymine <=> (R)-3-Ureidoisobutyrate. (R)-5,6-Dihydrothymine + H2O <=> (R)-3-Ureidoisobutyrate (R03055, EC 3.5.2.2). Catalysed by dihydropyrimidinase: CRMP.
(6) (R)-3-Ureidoisobutyrate => (R)-3-Amino-2-methylpropanoate. (R)-3-Ureidoisobutyrate + H2O <=> (R)-3-Amino-2-methylpropanoate + CO2 + Ammonia (R04666, EC 3.5.1.6). Catalysed by beta-ureidopropionase: 111004000, 111003207, 111003206.

Pyrimidine ribonucleotide biosynthesis, UMP => UDP/UTP,CDP/CTP (module M00052, complete in this genome):
(1) UMP <=> UDP. ATP + UMP <=> ADP + UDP (R00158, EC 2.7.4.14). Catalysed by UMP-CMP kinase: Dak1 (110996305).
(2) UDP <=> UTP. ATP + UDP <=> ADP + UTP (R00156, EC 2.7.4.6). Catalysed by nucleoside-diphosphate kinase: 110999125, awd (111001181), 110994348, nmdyn-D7 (110994364); adenylate/nucleoside-diphosphate kinase: 123689324.
(3) UTP => CTP. ATP + UTP + Ammonia <=> ADP + Orthophosphate + CTP (R00571, EC 6.3.4.2). Catalysed by CTP synthase: Ctps (110994441). Alternatively: ATP + UTP + L-Glutamine + H2O <=> ADP + Orthophosphate + CTP + L-Glutamate (R00573, EC 6.3.4.2). Catalysed by CTP synthase: Ctps.
(4) CTP <=> CDP. ATP + CDP <=> ADP + CTP (R00570, EC 2.7.4.6). Catalysed by nucleoside-diphosphate kinase: 110999125, awd, 110994348, nmdyn-D7; adenylate/nucleoside-diphosphate kinase: 123689324.

De novo pyrimidine biosynthesis, glutamine (+ PRPP) => UMP (module M00051, partly present):
(1) L-Glutamine => Carbamoyl phosphate. 2 ATP + L-Glutamine + HCO3- + H2O <=> 2 ADP + Orthophosphate + L-Glutamate + Carbamoyl phosphate (R00575, EC 6.3.5.5). Catalysed by carbamoyl-phosphate synthase / aspartate carbamoyltransferase / dihydroorotase: rudimentary (110992680).
(2) Carbamoyl phosphate => N-Carbamoyl-L-aspartate. Carbamoyl phosphate + L-Aspartate <=> Orthophosphate + N-Carbamoyl-L-aspartate (R01397, EC 2.1.3.2). Catalysed by carbamoyl-phosphate synthase / aspartate carbamoyltransferase / dihydroorotase: rudimentary.
(3) N-Carbamoyl-L-aspartate <=> (S)-Dihydroorotate. (S)-Dihydroorotate + H2O <=> N-Carbamoyl-L-aspartate (R01993, EC 3.5.2.3). Catalysed by carbamoyl-phosphate synthase / aspartate carbamoyltransferase / dihydroorotase: rudimentary.
(4) (S)-Dihydroorotate <=> Orotate. (S)-Dihydroorotate + Quinone <=> Orotate + Hydroquinone (R01868, EC 1.3.5.2). Catalysed by dihydroorotate dehydrogenase: Dhod (110993179).
(5) Orotate + 5-Phospho-alpha-D-ribose 1-diphosphate <=> Orotidine 5'-phosphate. Orotidine 5'-phosphate + Diphosphate <=> Orotate + 5-Phospho-alpha-D-ribose 1-diphosphate (R01870, EC 2.4.2.10). Catalysed by uridine monophosphate synthetase: r-l (110993562).
(6) Orotidine 5'-phosphate => UMP. Orotidine 5'-phosphate <=> UMP + CO2 (R00965, EC 4.1.1.23). Catalysed by uridine monophosphate synthetase: r-l.

Pyrimidine deoxyribonucleotide biosynthesis, UDP => dTTP (module M00938, partly present):
(1) UDP => dUDP. dUDP + Thioredoxin disulfide + H2O <=> Thioredoxin + UDP (R02018, EC 1.17.4.1). Catalysed by ribonucleoside-diphosphate reductase subunit M2: RnrS (110994951).
(2) dUDP <=> dUTP. ATP + dUDP <=> ADP + dUTP (R02331, EC 2.7.4.6). Catalysed by nucleoside-diphosphate kinase: 110999125, awd, 110994348, nmdyn-D7; adenylate/nucleoside-diphosphate kinase: 123689324.
(3) dUTP => dUMP. dUTP + H2O <=> dUMP + Diphosphate (R02100, EC 3.6.1.23). Catalysed by dUTP diphosphatase: dUTPase (110992443).
(4) dUMP => dTMP. dUMP + 5,10-Methylenetetrahydrofolate <=> Dihydrofolate + dTMP (R02101, EC 2.1.1.45). Catalysed by thymidylate synthase: Tyms (111001717).
(5) dTMP => dTDP. ATP + dTMP <=> ADP + dTDP (R02094, EC 2.7.4.9). Catalysed by dTMP kinase: 110992495.
(6) dTDP <=> dTTP. ATP + dTDP <=> ADP + dTTP (R02093, EC 2.7.4.6). Catalysed by nucleoside-diphosphate kinase: 110999125, awd, 110994348, nmdyn-D7; adenylate/nucleoside-diphosphate kinase: 123689324.

Deoxyribonucleotide biosynthesis, ADP/GDP/CDP/UDP => dATP/dGTP/dCTP/dUTP (module M00053, partly present):
(1) ADP => dADP. dADP + Thioredoxin disulfide + H2O <=> Thioredoxin + ADP (R02017, EC 1.17.4.1). Catalysed by ribonucleoside-diphosphate reductase subunit M2: RnrS.
(2) dADP => dATP. ATP + dADP <=> ADP + dATP (R01137, EC 2.7.4.6). Catalysed by nucleoside-diphosphate kinase: 110999125, awd, 110994348, nmdyn-D7; adenylate/nucleoside-diphosphate kinase: 123689324.
(3) New starting compound: GDP => dGDP. dGDP + Thioredoxin disulfide + H2O <=> GDP + Thioredoxin (R02019, EC 1.17.4.1). Catalysed by ribonucleoside-diphosphate reductase subunit M2: RnrS.
(4) dGDP => dGTP. ATP + dGDP <=> ADP + dGTP (R01857, EC 2.7.4.6). Catalysed by nucleoside-diphosphate kinase: 110999125, awd, 110994348, nmdyn-D7; adenylate/nucleoside-diphosphate kinase: 123689324.
(5) New starting compound: CDP => dCDP. dCDP + Thioredoxin disulfide + H2O <=> Thioredoxin + CDP (R02024, EC 1.17.4.1). Catalysed by ribonucleoside-diphosphate reductase subunit M2: RnrS.
(6) dCDP <=> dCTP. ATP + dCDP <=> ADP + dCTP (R02326, EC 2.7.4.6). Catalysed by nucleoside-diphosphate kinase: 110999125, awd, 110994348, nmdyn-D7; adenylate/nucleoside-diphosphate kinase: 123689324.
(7) New starting compound: UDP => dUDP. Reaction R02018 (RnrS), as in step 1 of module M00938.
(8) dUDP <=> dUTP. Reaction R02331 (110999125, awd, 110994348, nmdyn-D7, 123689324), as in step 2 of module M00938.

Further reactions:
* UMP => Uridine. UMP + H2O <=> Uridine + Orthophosphate (R00963, EC 3.1.3.5). Catalysed by 5'-nucleotidase: 110994172, Nt5b (110993194).
* Uridine => UMP. ATP + Uridine <=> ADP + UMP (R00964, EC 2.7.1.48). Catalysed by uridine kinase: Uck (111002089), l(2)k01209 (111003477).
* Uracil <=> Pseudouridine 5'-phosphate. Uracil + D-Ribose 5-phosphate <=> Pseudouridine 5'-phosphate + H2O (R01055, EC 4.2.1.70). Catalysed by pseudouridylate synthase / pseudouridine kinase: 111001086.
* Uridine => UMP. UTP + Uridine <=> UDP + UMP (R00967). Catalysed by uridine kinase: Uck, l(2)k01209.
* Uridine => UMP. GTP + Uridine <=> GDP + UMP (R00968, EC 2.7.1.48). Catalysed by uridine kinase: Uck, l(2)k01209.
* Uridine => UMP. ITP + Uridine <=> IDP + UMP (R00970). Catalysed by uridine kinase: Uck, l(2)k01209.
* Uridine <=> Uracil. Uridine + Orthophosphate <=> Uracil + alpha-D-Ribose 1-phosphate (R01876, EC 2.4.2.3). Catalysed by uridine phosphorylase: 110998462, 111001932.
* Uridine => UMP. dGTP + Uridine <=> dGDP + UMP (R01880). Catalysed by uridine kinase: Uck, l(2)k01209.
* Uridine => UMP. dTTP + Uridine <=> dTDP + UMP (R02097). Catalysed by uridine kinase: Uck, l(2)k01209.
* Uridine => UMP. dCTP + Uridine <=> dCDP + UMP (R02327). Catalysed by uridine kinase: Uck, l(2)k01209.
* Uridine => UMP. dUTP + Uridine <=> dUDP + UMP (R02332). Catalysed by uridine kinase: Uck, l(2)k01209.
* UDP => UMP. UDP + H2O <=> UMP + Orthophosphate (R00155, EC 3.6.1.6). Catalysed by ectonucleoside triphosphate diphosphohydrolase 5/6: NTPase (110999403); soluble calcium-activated nucleotidase 1: 110996233.
* dUMP => dUDP. ATP + dUMP <=> ADP + dUDP (R02098, EC 2.7.4.9). Catalysed by dTMP kinase: 110992495.
* dUMP => Deoxyuridine. dUMP + H2O <=> Deoxyuridine + Orthophosphate (R02102, EC 3.1.3.5, 3.1.3.89). Catalysed by 5'-nucleotidase: 110994172, Nt5b; 5'-deoxynucleotidase: 110994376.
* Deoxyuridine => dUMP. ATP + Deoxyuridine <=> ADP + dUMP (R02099, EC 2.7.1.145). Catalysed by deoxynucleoside kinase: 111002863, 111000809.
* Deoxyuridine <=> Uracil. Deoxyuridine + Orthophosphate <=> Uracil + 2-Deoxy-D-ribose 1-phosphate (R02484, EC 2.4.2.3). Catalysed by uridine phosphorylase: 110998462, 111001932.
* dTMP => Thymidine. dTMP + H2O <=> Thymidine + Orthophosphate (R01569, EC 3.1.3.5, 3.1.3.89). Catalysed by 5'-nucleotidase: 110994172, Nt5b; 5'-deoxynucleotidase: 110994376.
* Thymidine => dTMP. ATP + Thymidine <=> ADP + dTMP (R01567, EC 2.7.1.145). Catalysed by deoxynucleoside kinase: 111002863, 111000809.
* Cytidine => CMP. ATP + Cytidine <=> ADP + CMP (R00513, EC 2.7.1.48). Catalysed by uridine kinase: Uck, l(2)k01209.
* CMP => Cytidine. CMP + H2O <=> Cytidine + Orthophosphate (R00511, EC 3.1.3.5, 3.1.3.91). Catalysed by 5'-nucleotidase: 110994172, Nt5b; 7-methylguanosine nucleotidase: cN-IIIB (111001752).
* Cytidine => CMP. UTP + Cytidine <=> UDP + CMP (R00516). Catalysed by uridine kinase: Uck, l(2)k01209.
* CMP <=> CDP. ATP + CMP <=> ADP + CDP (R00512, EC 2.7.4.14). Catalysed by UMP-CMP kinase: Dak1.
* dCMP => dUMP. dCMP + H2O <=> dUMP + Ammonia (R01663, EC 3.5.4.12). Catalysed by dCMP deaminase: 110994379.
* dCMP => Deoxycytidine. dCMP + H2O <=> Deoxycytidine + Orthophosphate (R01664, EC 3.1.3.5, 3.1.3.89). Catalysed by 5'-nucleotidase: 110994172, Nt5b; 5'-deoxynucleotidase: 110994376.
* Deoxycytidine => dCMP. ATP + Deoxycytidine <=> ADP + dCMP (R01666, EC 2.7.1.145). Catalysed by deoxynucleoside kinase: 111002863, 111000809.
* dCMP <=> dCDP. ATP + dCMP <=> ADP + dCDP (R01665, EC 2.7.4.14). Catalysed by UMP-CMP kinase: Dak1.
* 2'-Deoxy-5-hydroxymethylcytidine-5'-diphosphate => 2'-Deoxy-5-hydroxymethylcytidine-5'-triphosphate. 2'-Deoxy-5-hydroxymethylcytidine-5'-diphosphate + ATP <=> 2'-Deoxy-5-hydroxymethylcytidine-5'-triphosphate + ADP (R00139, EC 2.7.4.6). Catalysed by nucleoside-diphosphate kinase: 110999125, awd, 110994348, nmdyn-D7.
* Deoxycytidine => Deoxyuridine. Deoxycytidine + H2O <=> Deoxyuridine + Ammonia (R02485, EC 3.5.4.5). Catalysed by cytidine deaminase: 111003628.
* Cytidine => CMP. GTP + Cytidine <=> GDP + CMP (R00517, EC 2.7.1.48). Catalysed by uridine kinase: Uck, l(2)k01209.
* Cytidine => CMP. dATP + Cytidine <=> dADP + CMP (R01548). Catalysed by uridine kinase: Uck, l(2)k01209.
* Cytidine => Uridine. Cytidine + H2O <=> Uridine + Ammonia (R01878, EC 3.5.4.5). Catalysed by cytidine deaminase: 111003628.
* Cytidine => CMP. dGTP + Cytidine <=> dGDP + CMP (R02091). Catalysed by uridine kinase: Uck, l(2)k01209.
* Cytidine => CMP. dCTP + Cytidine <=> dCDP + CMP (R02371). Catalysed by uridine kinase: Uck, l(2)k01209.
* Cytidine => CMP. dUTP + Cytidine <=> dUDP + CMP (R02372). Catalysed by uridine kinase: Uck, l(2)k01209.
* P1,P4-Bis(5'-uridyl) tetraphosphate => UTP. P1,P4-Bis(5'-uridyl) tetraphosphate + H2O <=> UTP + UMP (R00969, EC 3.6.1.17). Catalysed by bis(5'-nucleosidyl)-tetraphosphatase: Apf (110994451).
* Pseudouridine => Pseudouridine 5'-phosphate. ATP + Pseudouridine <=> ADP + Pseudouridine 5'-phosphate (R03315, EC 2.7.1.83). Catalysed by pseudouridylate synthase / pseudouridine kinase: 111001086.

Modules complete in this genome:
* Pyrimidine degradation, uracil => beta-alanine, thymine => 3-aminoisobutanoate (M00046)
* Pyrimidine ribonucleotide biosynthesis, UMP => UDP/UTP,CDP/CTP (M00052)
